Organism: Niabella ginsenosidivorans. Proteins placed by automatic annotation (unreviewed entries).

Sub-pathway: thiamine diphosphate from thiamine phosphate
Step 1 of 1: thiamine-phosphate kinase (EC 2.7.4.16). Genes: thiL (A8C56_20265, A0A1A9I5P0)
  thiamine phosphate + ATP = thiamine diphosphate + ADP [RHEA:15913]

Pathway: thiamine diphosphate biosynthesis (cofactor biosynthesis) in Niabella ginsenosidivorans.
